Pathway: Biotin metabolism - Rippkaea orientalis PCC 8801
KEGG pathway cyp00780
Organism: Rippkaea orientalis PCC 8801 (Prokaryotes > Bacteria > Cyanobacteriota > Rippkaea)
Derived from the reference map by orthology, which does not show that the pathway is active here.
Class: Metabolism > Metabolism of cofactors and vitamins

[Biotin biosynthesis, BioU pathway, pimeloyl-ACP/CoA => biotin (module M00950, complete in this genome)]
(1) Pimeloyl-[acyl-carrier protein] => 8-Amino-7-oxononanoate. Pimeloyl-[acyl-carrier protein] + L-Alanine <=> 8-Amino-7-oxononanoate + Acyl-carrier protein + CO2 (R10124, EC 2.3.1.47). Catalysed by 8-amino-7-oxononanoate synthase: PCC8801_0067.
(2) New starting compound: Pimeloyl-CoA => 8-Amino-7-oxononanoate. Pimeloyl-CoA + L-Alanine <=> 8-Amino-7-oxononanoate + CoA + CO2 (R03210, EC 2.3.1.47). Catalysed by 8-amino-7-oxononanoate synthase: PCC8801_0067.
(3) 8-Amino-7-oxononanoate => 8-Amino-7-(carboxyamino)nonanoate. 8-Amino-7-oxononanoate + Protein lysine + CO2 <=> 8-Amino-7-(carboxyamino)nonanoate + [Protein]-(S)-2-amino-6-oxohexanoate (R12935, EC 2.6.1.121). Catalysed by 8-amino-7-oxononanoate carboxylating dehydrogenase: PCC8801_2161.
(4) 8-Amino-7-(carboxyamino)nonanoate => Dethiobiotin. 8-Amino-7-(carboxyamino)nonanoate + ATP <=> Dethiobiotin + ADP + Orthophosphate (R12934, EC 6.3.3.3). Catalysed by dethiobiotin synthetase: PCC8801_2678.
(5) Dethiobiotin => Biotin. Dethiobiotin + Sulfur donor + 2 S-Adenosyl-L-methionine + 2 e- + 2 H+ <=> Biotin + 2 L-Methionine + 2 5'-Deoxyadenosine (R01078, EC 2.8.1.6). Catalysed by biotin synthase: PCC8801_0144.

[Pimeloyl-ACP biosynthesis, BioC-BioH pathway, malonyl-ACP => pimeloyl-ACP (module M00572, partly present)]
(1) Malonyl-[acyl-carrier protein] => Malonyl-[acp] methyl ester. Reaction R09543. No gene is listed for this step.
(2) Malonyl-[acp] methyl ester => 3-Ketoglutaryl-[acp] methyl ester. Malonyl-[acp] methyl ester + Malonyl-[acyl-carrier protein] <=> 3-Ketoglutaryl-[acp] methyl ester + CO2 + Acyl-carrier protein (R10115, EC 2.3.1.179). Catalysed by 3-oxoacyl-[acyl-carrier-protein] synthase II: PCC8801_1179, PCC8801_3248.
(3) 3-Ketoglutaryl-[acp] methyl ester => 3-Hydroxyglutaryl-[acp] methyl ester. 3-Ketoglutaryl-[acp] methyl ester + NADPH + H+ <=> 3-Hydroxyglutaryl-[acp] methyl ester + NADP+ (R10116, EC 1.1.1.100). Catalysed by 3-oxoacyl-[acyl-carrier protein] reductase: PCC8801_1617, PCC8801_4265.
(4) 3-Hydroxyglutaryl-[acp] methyl ester => Enoylglutaryl-[acp] methyl ester. 3-Hydroxyglutaryl-[acp] methyl ester <=> Enoylglutaryl-[acp] methyl ester + H2O (R10117, EC 4.2.1.59). Catalysed by 3-hydroxyacyl-[acyl-carrier-protein] dehydratase: PCC8801_1948.
(5) Enoylglutaryl-[acp] methyl ester => Glutaryl-[acp] methyl ester. Enoylglutaryl-[acp] methyl ester + NADPH + H+ <=> Glutaryl-[acp] methyl ester + NADP+ (R10118, EC 1.3.1.10). Catalysed by enoyl-[acyl-carrier protein] reductase I: PCC8801_2057.
(6) Glutaryl-[acp] methyl ester => 3-Ketopimeloyl-[acp] methyl ester. Glutaryl-[acp] methyl ester + Malonyl-[acyl-carrier protein] <=> 3-Ketopimeloyl-[acp] methyl ester + CO2 + Acyl-carrier protein (R10119, EC 2.3.1.179). Catalysed by 3-oxoacyl-[acyl-carrier-protein] synthase II: PCC8801_1179, PCC8801_3248.
(7) 3-Ketopimeloyl-[acp] methyl ester => 3-Hydroxypimeloyl-[acp] methyl ester. 3-Ketopimeloyl-[acp] methyl ester + NADPH + H+ <=> 3-Hydroxypimeloyl-[acp] methyl ester + NADP+ (R10120, EC 1.1.1.100). Catalysed by 3-oxoacyl-[acyl-carrier protein] reductase: PCC8801_1617, PCC8801_4265.
(8) 3-Hydroxypimeloyl-[acp] methyl ester => Enoylpimeloyl-[acp] methyl ester. 3-Hydroxypimeloyl-[acp] methyl ester <=> Enoylpimeloyl-[acp] methyl ester + H2O (R10121, EC 4.2.1.59). Catalysed by 3-hydroxyacyl-[acyl-carrier-protein] dehydratase: PCC8801_1948.
(9) Enoylpimeloyl-[acp] methyl ester => Pimeloyl-[acyl-carrier protein] methyl ester. Enoylpimeloyl-[acp] methyl ester + NADPH + H+ <=> Pimeloyl-[acyl-carrier protein] methyl ester + NADP+ (R10122, EC 1.3.1.10). Catalysed by enoyl-[acyl-carrier protein] reductase I: PCC8801_2057.
(10) Pimeloyl-[acyl-carrier protein] methyl ester => Pimeloyl-[acyl-carrier protein]. Reaction R09725. No gene is listed for this step.

[Further reactions]
7,8-Diaminononanoate => Dethiobiotin. ATP + 7,8-Diaminononanoate + CO2 <=> ADP + Orthophosphate + Dethiobiotin (R03182, EC 6.3.3.3). Catalysed by dethiobiotin synthetase: PCC8801_2678.
Biotin => Biotinyl-5'-AMP. ATP + Biotin <=> Diphosphate + Biotinyl-5'-AMP (R01074, EC 6.3.4.15). Catalysed by BirA family transcriptional regulator, biotin operon repressor / biotin---[acetyl-CoA-carboxylase] ligase: PCC8801_2770.
Biotinyl-5'-AMP => Holo-[carboxylase]. Biotinyl-5'-AMP + Apo-[carboxylase] <=> AMP + Holo-[carboxylase] (R05145, EC 6.3.4.15). Catalysed by BirA family transcriptional regulator, biotin operon repressor / biotin---[acetyl-CoA-carboxylase] ligase: PCC8801_2770.

[Modules complete in this genome]
Biotin biosynthesis, BioU pathway, pimeloyl-ACP/CoA => biotin (M00950)
